One subsystem of ecModel_batch_curated (Yeast-Species-GEMs, ec_Tetrapisispora_blattae_GEM), a genome-scale metabolic model of Henningerozyma blattae: 73 reactions and 27 genes.

- 2 hydrogen peroxide → 2 H2O + oxygen in the peroxisome. catalase (EC 1.11.1.6), encoded by I2GUP3_TETBL.
- (2S,3R)-3-hydroxybutane-1,2,3-tricarboxylic acid → pyruvate + succinate in the mitochondrion. methylisocitrate lyase (EC 4.1.3.30), encoded by I2H0G4_TETBL.
- coenzyme A [mitochondrion] + NAD [mitochondrion] + pyruvate [mitochondrion] + 3.9739e-06 prot_I2H308 [cytoplasm] + 3.9739e-06 prot_I2GXC8 [cytoplasm] + 3.9739e-06 prot_I2GZN5 [cytoplasm] + 3.9739e-06 prot_I2H6C2 [cytoplasm] + 3.9739e-06 prot_I2H752 [cytoplasm] → acetyl-CoA [mitochondrion] + carbon dioxide [mitochondrion] + NADH [mitochondrion]. pyruvate dehydrogenase (No1), encoded by I2GXC8_TETBL and I2H6C2_TETBL and I2H308_TETBL and I2GZN5_TETBL and I2H752_TETBL.
- 2 acetyl-CoA → acetoacetyl-CoA + coenzyme A in the mitochondrion. acetyl-CoA C-acetyltransferase (EC 2.3.1.9), encoded by I2GV12_TETBL.
- acetoacetyl-CoA + coenzyme A → 2 acetyl-CoA in the mitochondrion. acetyl-CoA C-acetyltransferase (reversible) (EC 2.3.1.9), encoded by I2GV12_TETBL.
- acetyl-CoA + H2O + oxaloacetate → citrate + coenzyme A + H+ in the mitochondrion. citrate synthase (EC 2.3.3.1), encoded by I2H3H6_TETBL or I2H1R7_TETBL.
- citrate → pmet_r_0302 in the mitochondrion. citrate to cis-aconitate(3-) (arm), encoded by I2H0B0_TETBL or I2H9K6_TETBL.
- 1.382e-10 prot_I2H0B0 [cytoplasm] + pmet_r_0302 [mitochondrion] → cis-aconitate [mitochondrion] + H2O [mitochondrion]. citrate to cis-aconitate(3-) (No1), encoded by I2H0B0_TETBL.
- cis-aconitate + H2O → pmet_r_0280 in the mitochondrion. cis-aconitate(3-) to isocitrate (arm), encoded by I2H0B0_TETBL or I2H9K6_TETBL.
- pmet_r_0280 [mitochondrion] + 1.382e-10 prot_I2H0B0 [cytoplasm] → isocitrate [mitochondrion]. cis-aconitate(3-) to isocitrate (No1), encoded by I2H0B0_TETBL.
- isocitrate → pmet_r_0280_REV in the mitochondrion. cis-aconitate(3-) to isocitrate (reversible) (arm), encoded by I2H0B0_TETBL or I2H9K6_TETBL.
- 1.382e-10 prot_I2H0B0 [cytoplasm] + pmet_r_0280_REV [mitochondrion] → cis-aconitate [mitochondrion] + H2O [mitochondrion]. cis-aconitate(3-) to isocitrate (reversible) (No1), encoded by I2H0B0_TETBL.
- cis-aconitate + H2O → pmet_r_0302_REV in the mitochondrion. citrate to cis-aconitate(3-) (reversible) (arm), encoded by I2H0B0_TETBL or I2H9K6_TETBL.
- 1.382e-10 prot_I2H0B0 [cytoplasm] + pmet_r_0302_REV [mitochondrion] → citrate [mitochondrion]. citrate to cis-aconitate(3-) (reversible) (No1), encoded by I2H0B0_TETBL.
- 1.382e-10 prot_I2H9K6 [cytoplasm] + pmet_r_0302_REV [mitochondrion] → citrate [mitochondrion]. citrate to cis-aconitate(3-) (reversible) (No2), encoded by I2H9K6_TETBL.
- 1.382e-10 prot_I2H9K6 [cytoplasm] + pmet_r_0280_REV [mitochondrion] → cis-aconitate [mitochondrion] + H2O [mitochondrion]. cis-aconitate(3-) to isocitrate (reversible) (No2), encoded by I2H9K6_TETBL.
- pmet_r_0280 [mitochondrion] + 1.382e-10 prot_I2H9K6 [cytoplasm] → isocitrate [mitochondrion]. cis-aconitate(3-) to isocitrate (No2), encoded by I2H9K6_TETBL.
- 1.382e-10 prot_I2H9K6 [cytoplasm] + pmet_r_0302 [mitochondrion] → cis-aconitate [mitochondrion] + H2O [mitochondrion]. citrate to cis-aconitate(3-) (No2), encoded by I2H9K6_TETBL.
- ammonium + ATP + L-glutamate + 3.9124e-05 prot_I2H8P2 → ADP + H+ + L-glutamine + phosphate in the cytoplasm. glutamine synthetase (No1), encoded by I2H8P2_TETBL.
- acetyl-CoA [peroxisome] + glyoxylate [peroxisome] + H2O [peroxisome] + 9.992e-06 prot_I2GXW6 [cytoplasm] → (S)-malate [peroxisome] + coenzyme A [peroxisome] + H+ [peroxisome]. malate synthase (No1), encoded by I2GXW6_TETBL.
- (S)-malate [peroxisome] + NAD [peroxisome] + 1.5432e-05 prot_I2H037 [cytoplasm] → H+ [peroxisome] + NADH [peroxisome] + oxaloacetate [peroxisome]. malate dehydrogenase, peroxisomal (No1), encoded by I2H037_TETBL.
- acetyl-CoA + H2O + oxaloacetate → citrate + coenzyme A + H+ in the peroxisome. citrate synthase, peroxisomal (EC 2.3.3.16), encoded by I2H3H6_TETBL.
- H+ [peroxisome] + NADH [peroxisome] + oxaloacetate [peroxisome] + 6.101e-08 prot_I2H037 [cytoplasm] → (S)-malate [peroxisome] + NAD [peroxisome]. malate dehydrogenase, peroxisomal (reversible) (No1), encoded by I2H037_TETBL.
- 5,10-methenyl-THF [mitochondrion] + H2O [mitochondrion] + 3.0899e-07 prot_I2H308 [cytoplasm] + 3.0899e-07 prot_I2H426 [cytoplasm] + 3.0899e-07 prot_I2H6V4 [cytoplasm] + 3.0899e-07 prot_I2H784 [cytoplasm] → 5-formyltetrahydrofolic acid [mitochondrion] + H+ [mitochondrion]. tetrahydrofolate aminomethyltransferase (No1), encoded by I2H426_TETBL and I2H784_TETBL and I2H308_TETBL and I2H6V4_TETBL.
- H2O + oxaloacetate + propionyl-CoA → 2-methylcitrate + coenzyme A + H+ in the mitochondrion. 2-methylcitrate synthase (EC 2.3.3.1), encoded by I2H1R7_TETBL.
- 2 acetyl-CoA → acetoacetyl-CoA + coenzyme A in the cytoplasm. acetyl-CoA C-acetyltransferase (EC 2.3.1.9), encoded by I2GV12_TETBL.
- acetoacetyl-CoA + coenzyme A → 2 acetyl-CoA in the cytoplasm. acetyl-CoA C-acetyltransferase (reversible) (EC 2.3.1.9), encoded by I2GV12_TETBL.
- acetyl-CoA + glyoxylate + H2O + 9.992e-06 prot_I2GXW6 → (S)-malate + coenzyme A + H+ in the cytoplasm. malate synthase (No1), encoded by I2GXW6_TETBL.
- (S)-malate + NAD → H+ + NADH + oxaloacetate in the cytoplasm. malate dehydrogenase, cytoplasmic (EC 1.1.1.37), encoded by I2GWR7_TETBL.
- H+ + NADH + oxaloacetate → (S)-malate + NAD in the cytoplasm. malate dehydrogenase, cytoplasmic (reversible) (EC 1.1.1.37), encoded by I2GWR7_TETBL.
- glyoxylate + L-alanine → L-glycine + pyruvate in the cytoplasm. alanine glyoxylate aminotransferase (EC 2.6.1.44), encoded by I2H7C6_TETBL.
- 5,10-methylenetetrahydrofolate + H2O + L-glycine → pmet_r_0502_REV in the cytoplasm. glycine hydroxymethyltransferase (reversible) (arm), encoded by I2H674_TETBL or I2H7C5_TETBL or I2H300_TETBL.
- 1.7581e-05 prot_I2H674 + pmet_r_0502_REV → L-serine + THF in the cytoplasm. glycine hydroxymethyltransferase (reversible) (No1), encoded by I2H674_TETBL.
- L-serine + THF → pmet_r_0502 in the cytoplasm. glycine hydroxymethyltransferase (arm), encoded by I2H674_TETBL or I2H7C5_TETBL or I2H300_TETBL.
- pmet_r_0502 + 1.8519e-05 prot_I2H674 → 5,10-methylenetetrahydrofolate + H2O + L-glycine in the cytoplasm. glycine hydroxymethyltransferase (No1), encoded by I2H674_TETBL.
- pmet_r_0502 + 1.8519e-05 prot_I2H7C5 → 5,10-methylenetetrahydrofolate + H2O + L-glycine in the cytoplasm. glycine hydroxymethyltransferase (No2), encoded by I2H7C5_TETBL.
- pmet_r_0502 + 1.8519e-05 prot_I2H300 → 5,10-methylenetetrahydrofolate + H2O + L-glycine in the cytoplasm. glycine hydroxymethyltransferase (No3), encoded by I2H300_TETBL.
- 1.7581e-05 prot_I2H7C5 + pmet_r_0502_REV → L-serine + THF in the cytoplasm. glycine hydroxymethyltransferase (reversible) (No2), encoded by I2H7C5_TETBL.
- 1.7581e-05 prot_I2H300 + pmet_r_0502_REV → L-serine + THF in the cytoplasm. glycine hydroxymethyltransferase (reversible) (No3), encoded by I2H300_TETBL.
- isocitrate → glyoxylate + succinate in the cytoplasm. isocitrate lyase (EC 4.1.3.1, 4.1.3.30), encoded by I2H1L0_TETBL.
- (S)-malate + NAD → H+ + NADH + oxaloacetate in the mitochondrion. malate dehydrogenase (EC 1.1.1.37), encoded by I2H0J9_TETBL.
- H+ + NADH + oxaloacetate → (S)-malate + NAD in the mitochondrion. malate dehydrogenase (reversible) (EC 1.1.1.37), encoded by I2H0J9_TETBL.
- citrate → pmet_r_0303 in the cytoplasm. citrate to cis-aconitate(3-), cytoplasmic (arm), encoded by I2H0B0_TETBL or I2H9K6_TETBL.
- 1.382e-10 prot_I2H0B0 + pmet_r_0303 → cis-aconitate + H2O in the cytoplasm. citrate to cis-aconitate(3-), cytoplasmic (No1), encoded by I2H0B0_TETBL.
- cis-aconitate + H2O → pmet_r_2305 in the cytoplasm. cis-aconitate(3-) to isocitrate (arm), encoded by I2H0B0_TETBL or I2H9K6_TETBL.
- 1.382e-10 prot_I2H0B0 + pmet_r_2305 → isocitrate in the cytoplasm. cis-aconitate(3-) to isocitrate (No1), encoded by I2H0B0_TETBL.
- isocitrate → pmet_r_2305_REV in the cytoplasm. cis-aconitate(3-) to isocitrate (reversible) (arm), encoded by I2H0B0_TETBL or I2H9K6_TETBL.
- 1.382e-10 prot_I2H0B0 + pmet_r_2305_REV → cis-aconitate + H2O in the cytoplasm. cis-aconitate(3-) to isocitrate (reversible) (No1), encoded by I2H0B0_TETBL.
- cis-aconitate + H2O → pmet_r_0303_REV in the cytoplasm. citrate to cis-aconitate(3-), cytoplasmic (reversible) (arm), encoded by I2H0B0_TETBL or I2H9K6_TETBL.
- 1.382e-10 prot_I2H0B0 + pmet_r_0303_REV → citrate in the cytoplasm. citrate to cis-aconitate(3-), cytoplasmic (reversible) (No1), encoded by I2H0B0_TETBL.
- 1.382e-10 prot_I2H9K6 + pmet_r_0303_REV → citrate in the cytoplasm. citrate to cis-aconitate(3-), cytoplasmic (reversible) (No2), encoded by I2H9K6_TETBL.
- 1.382e-10 prot_I2H9K6 + pmet_r_2305_REV → cis-aconitate + H2O in the cytoplasm. cis-aconitate(3-) to isocitrate (reversible) (No2), encoded by I2H9K6_TETBL.
- 1.382e-10 prot_I2H9K6 + pmet_r_2305 → isocitrate in the cytoplasm. cis-aconitate(3-) to isocitrate (No2), encoded by I2H9K6_TETBL.
- 1.382e-10 prot_I2H9K6 + pmet_r_0303 → cis-aconitate + H2O in the cytoplasm. citrate to cis-aconitate(3-), cytoplasmic (No2), encoded by I2H9K6_TETBL.
- L-glycine [mitochondrion] + NAD [mitochondrion] + THF [mitochondrion] + 3.0899e-07 prot_I2H308 [cytoplasm] + 3.0899e-07 prot_I2H426 [cytoplasm] + 3.0899e-07 prot_I2H6V4 [cytoplasm] + 3.0899e-07 prot_I2H784 [cytoplasm] → 5,10-methylenetetrahydrofolate [mitochondrion] + ammonium [mitochondrion] + carbon dioxide [mitochondrion] + NADH [mitochondrion]. glycine cleavage system (No1), encoded by I2H426_TETBL and I2H784_TETBL and I2H308_TETBL and I2H6V4_TETBL.
- 5,10-methylenetetrahydrofolate + H2O + L-glycine → pmet_r_0503_REV in the mitochondrion. glycine hydroxymethyltransferase (reversible) (arm), encoded by I2H674_TETBL or I2H7C5_TETBL or I2H300_TETBL.
- 1.7581e-05 prot_I2H674 [cytoplasm] + pmet_r_0503_REV [mitochondrion] → L-serine [mitochondrion] + THF [mitochondrion]. glycine hydroxymethyltransferase (reversible) (No1), encoded by I2H674_TETBL.
- L-serine + THF → pmet_r_0503 in the mitochondrion. glycine hydroxymethyltransferase (arm), encoded by I2H674_TETBL or I2H7C5_TETBL or I2H300_TETBL.
- 1.8519e-05 prot_I2H674 [cytoplasm] + pmet_r_0503 [mitochondrion] → 5,10-methylenetetrahydrofolate [mitochondrion] + H2O [mitochondrion] + L-glycine [mitochondrion]. glycine hydroxymethyltransferase (No1), encoded by I2H674_TETBL.
- H+ [mitochondrion] + L-glycine [mitochondrion] + lipoamide [mitochondrion] + 4.2801e-07 prot_I2H308 [cytoplasm] + 4.2801e-07 prot_I2H426 [cytoplasm] + 4.2801e-07 prot_I2H6V4 [cytoplasm] + 4.2801e-07 prot_I2H784 [cytoplasm] → carbon dioxide [mitochondrion] + S(8)-aminomethyldihydrolipoamide [mitochondrion]. glycine-cleavage complex (lipoamide) (No1), encoded by I2H426_TETBL and I2H784_TETBL and I2H308_TETBL and I2H6V4_TETBL.
- S(8)-aminomethyldihydrolipoamide [mitochondrion] + THF [mitochondrion] + 3.0899e-07 prot_I2H308 [cytoplasm] + 3.0899e-07 prot_I2H426 [cytoplasm] + 3.0899e-07 prot_I2H6V4 [cytoplasm] + 3.0899e-07 prot_I2H784 [cytoplasm] → 5,10-methylenetetrahydrofolate [mitochondrion] + ammonium [mitochondrion] + dihydrolipoamide [mitochondrion]. glycine-cleavage system (lipoamide) (No1), encoded by I2H426_TETBL and I2H784_TETBL and I2H308_TETBL and I2H6V4_TETBL.
- dihydrolipoamide + NAD → pmet_r_0505 in the mitochondrion. glycine-cleavage complex (lipoamide) (arm), encoded by (I2H426_TETBL and I2H784_TETBL and I2H308_TETBL and I2H6V4_TETBL) or (I2H7R0_TETBL and I2H308_TETBL and I2H4X9_TETBL).
- 3.0899e-07 prot_I2H308 [cytoplasm] + 3.0899e-07 prot_I2H426 [cytoplasm] + 3.0899e-07 prot_I2H6V4 [cytoplasm] + 3.0899e-07 prot_I2H784 [cytoplasm] + pmet_r_0505 [mitochondrion] → H+ [mitochondrion] + lipoamide [mitochondrion] + NADH [mitochondrion]. glycine-cleavage complex (lipoamide) (No1), encoded by I2H426_TETBL and I2H784_TETBL and I2H308_TETBL and I2H6V4_TETBL.
- 2-oxoglutarate [mitochondrion] + H+ [mitochondrion] + lipoamide [mitochondrion] + 4.2801e-07 prot_I2H308 [cytoplasm] + 4.2801e-07 prot_I2H4X9 [cytoplasm] + 4.2801e-07 prot_I2H7R0 [cytoplasm] → carbon dioxide [mitochondrion] + S(8)-succinyldihydrolipoamide [mitochondrion]. oxoglutarate dehydrogenase (lipoamide) (No1), encoded by I2H7R0_TETBL and I2H308_TETBL and I2H4X9_TETBL.
- coenzyme A [mitochondrion] + S(8)-succinyldihydrolipoamide [mitochondrion] + 3.0899e-07 prot_I2H308 [cytoplasm] + 3.0899e-07 prot_I2H4X9 [cytoplasm] + 3.0899e-07 prot_I2H7R0 [cytoplasm] → dihydrolipoamide [mitochondrion] + succinyl-CoA [mitochondrion]. oxoglutarate dehydrogenase (dihydrolipoamide S-succinyltransferase) (No1), encoded by I2H7R0_TETBL and I2H308_TETBL and I2H4X9_TETBL.
- 3.0899e-07 prot_I2H308 [cytoplasm] + pmet_r_0505 [mitochondrion] + 3.0899e-07 prot_I2H4X9 [cytoplasm] + 3.0899e-07 prot_I2H7R0 [cytoplasm] → H+ [mitochondrion] + lipoamide [mitochondrion] + NADH [mitochondrion]. glycine-cleavage complex (lipoamide) (No2), encoded by I2H7R0_TETBL and I2H308_TETBL and I2H4X9_TETBL.
- H+ [mitochondrion] + L-glycine [mitochondrion] + lipoylprotein [mitochondrion] + 3.0899e-07 prot_I2H308 [cytoplasm] + 3.0899e-07 prot_I2H426 [cytoplasm] + 3.0899e-07 prot_I2H6V4 [cytoplasm] + 3.0899e-07 prot_I2H784 [cytoplasm] → carbon dioxide [mitochondrion] + S(8)-aminomethyldihydrolipoylprotein [mitochondrion]. glycine-cleavage complex (lipoylprotein) (No1), encoded by I2H426_TETBL and I2H784_TETBL and I2H308_TETBL and I2H6V4_TETBL.
- S(8)-aminomethyldihydrolipoylprotein [mitochondrion] + THF [mitochondrion] + 3.0899e-07 prot_I2H308 [cytoplasm] + 3.0899e-07 prot_I2H426 [cytoplasm] + 3.0899e-07 prot_I2H6V4 [cytoplasm] + 3.0899e-07 prot_I2H784 [cytoplasm] → 5,10-methylenetetrahydrofolate [mitochondrion] + ammonium [mitochondrion] + dihydrolipoylprotein [mitochondrion]. glycine-cleavage complex (lipoylprotein) (No1), encoded by I2H426_TETBL and I2H784_TETBL and I2H308_TETBL and I2H6V4_TETBL.
- dihydrolipoylprotein [mitochondrion] + NAD [mitochondrion] + 3.0899e-07 prot_I2H308 [cytoplasm] + 3.0899e-07 prot_I2H426 [cytoplasm] + 3.0899e-07 prot_I2H6V4 [cytoplasm] + 3.0899e-07 prot_I2H784 [cytoplasm] → H+ [mitochondrion] + lipoylprotein [mitochondrion] + NADH [mitochondrion]. glycine-cleavage complex (lipoylprotein) (No1), encoded by I2H426_TETBL and I2H784_TETBL and I2H308_TETBL and I2H6V4_TETBL.
- 1.8519e-05 prot_I2H7C5 [cytoplasm] + pmet_r_0503 [mitochondrion] → 5,10-methylenetetrahydrofolate [mitochondrion] + H2O [mitochondrion] + L-glycine [mitochondrion]. glycine hydroxymethyltransferase (No2), encoded by I2H7C5_TETBL.
- 1.8519e-05 prot_I2H300 [cytoplasm] + pmet_r_0503 [mitochondrion] → 5,10-methylenetetrahydrofolate [mitochondrion] + H2O [mitochondrion] + L-glycine [mitochondrion]. glycine hydroxymethyltransferase (No3), encoded by I2H300_TETBL.
- 1.7581e-05 prot_I2H7C5 [cytoplasm] + pmet_r_0503_REV [mitochondrion] → L-serine [mitochondrion] + THF [mitochondrion]. glycine hydroxymethyltransferase (reversible) (No2), encoded by I2H7C5_TETBL.
- 1.7581e-05 prot_I2H300 [cytoplasm] + pmet_r_0503_REV [mitochondrion] → L-serine [mitochondrion] + THF [mitochondrion]. glycine hydroxymethyltransferase (reversible) (No3), encoded by I2H300_TETBL.

Genes: I2H1R7_TETBL, I2GV12_TETBL, I2H7C6_TETBL, I2GUP3_TETBL, I2H3H6_TETBL, I2H1L0_TETBL, I2H0J9_TETBL, I2GWR7_TETBL, I2H0G4_TETBL, I2H0B0_TETBL, I2H9K6_TETBL, I2H8P2_TETBL, I2H426_TETBL, I2H784_TETBL, I2H308_TETBL, I2H6V4_TETBL, I2H674_TETBL, I2H7C5_TETBL, I2H300_TETBL, I2H7R0_TETBL, I2H4X9_TETBL, I2H037_TETBL, I2GXW6_TETBL, I2GXC8_TETBL, I2H6C2_TETBL, I2GZN5_TETBL, I2H752_TETBL

Subsystem: Glyoxylate and dicarboxylate metabolism